Propanoate metabolism - Aliisedimentitalea scapharcae
KEGG pathway asca00640
Organism: Aliisedimentitalea scapharcae (Prokaryotes > Bacteria > Alphaproteobacteria > Aliisedimentitalea)
The steps and any description are KEGG's general ones. This genome's genes are matched to them by orthology.
Class: Metabolism > Carbohydrate metabolism

[Propanoyl-CoA metabolism, propanoyl-CoA => succinyl-CoA (module M00741, complete in this genome)]
Step 1: Propanoyl-CoA => (S)-Methylmalonyl-CoA. ATP + Propanoyl-CoA + HCO3- <=> ADP + Orthophosphate + (S)-Methylmalonyl-CoA (R01859, EC 6.4.1.3). Catalysed by propionyl-CoA carboxylase alpha subunit: QEZ52_15990; propionyl-CoA carboxylase beta subunit: QEZ52_16020.
Step 2: (S)-Methylmalonyl-CoA <=> (R)-Methylmalonyl-CoA. (R)-Methylmalonyl-CoA <=> (S)-Methylmalonyl-CoA (R02765, EC 5.1.99.1). Catalysed by methylmalonyl-CoA/ethylmalonyl-CoA epimerase: mce (QEZ52_08460).
Step 3: (R)-Methylmalonyl-CoA <=> Succinyl-CoA (R00833, EC 5.4.99.2). Catalysed by methylmalonyl-CoA mutase: scpA (QEZ52_15970).

[Further reactions]
- Propenoyl-CoA <=> 3-Hydroxypropionyl-CoA. 3-Hydroxypropionyl-CoA <=> Propenoyl-CoA + H2O (R03045, EC 4.2.1.17). Catalysed by 3-hydroxyacyl-CoA dehydrogenase / enoyl-CoA hydratase / 3-hydroxybutyryl-CoA epimerase: QEZ52_15440.
- 3-Oxopropanoate => Acetyl-CoA. 3-Oxopropanoate + CoA + NAD+ <=> Acetyl-CoA + CO2 + NADH + H+ (R00705, EC 1.2.1.18, 1.2.1.27). Catalysed by malonate-semialdehyde dehydrogenase (acetylating) / methylmalonate-semialdehyde dehydrogenase: QEZ52_09930.
- 3-Oxopropanoate => Acetyl-CoA. 3-Oxopropanoate + CoA + NADP+ <=> Acetyl-CoA + CO2 + NADPH + H+ (R00706, EC 1.2.1.18). Catalysed by malonate-semialdehyde dehydrogenase (acetylating) / methylmalonate-semialdehyde dehydrogenase: QEZ52_09930.
- (Z)-But-2-ene-1,2,3-tricarboxylate <=> (2S,3R)-3-Hydroxybutane-1,2,3-tricarboxylate. (2S,3R)-3-Hydroxybutane-1,2,3-tricarboxylate <=> (Z)-But-2-ene-1,2,3-tricarboxylate + H2O (R04425, EC 4.2.1.99). Catalysed by aconitate hydratase A / 2-methylisocitrate dehydratase: acnA (QEZ52_09245).
- Propanoyl-CoA <=> Propionyladenylate. Propionyladenylate + CoA <=> AMP + Propanoyl-CoA (R00926, EC 6.2.1.1, 6.2.1.17). Catalysed by acetyl-CoA synthetase: acs (QEZ52_08855), QEZ52_14560; propionyl-CoA synthetase: prpE (QEZ52_15515).
- Propionyladenylate <=> Propanoate. ATP + Propanoate <=> Diphosphate + Propionyladenylate (R01354, EC 6.2.1.1, 6.2.1.17). Catalysed by acetyl-CoA synthetase: acs, QEZ52_14560; propionyl-CoA synthetase: prpE.
- Propanoyl phosphate <=> Propanoyl-CoA. Propanoyl-CoA + Orthophosphate <=> Propanoyl phosphate + CoA (R00921, EC 2.3.1.8). Catalysed by phosphate acetyltransferase: pta (QEZ52_10355).
- Thiamin diphosphate + 2-Oxobutanoate => 2-(alpha-Hydroxypropyl)thiamine diphosphate. 2-Oxobutanoate + Thiamin diphosphate <=> 2-(alpha-Hydroxypropyl)thiamine diphosphate + CO2 (R10996, EC 1.2.4.4). Catalysed by 2-oxoisovalerate dehydrogenase E1 component subunit alpha: QEZ52_15630; 2-oxoisovalerate dehydrogenase E1 component subunit beta: QEZ52_15625; 2-oxoisovalerate dehydrogenase E1 component: QEZ52_19745.
- 2-(alpha-Hydroxypropyl)thiamine diphosphate + Enzyme N6-(lipoyl)lysine <=> Enzyme N6-(S-propyldihydrolipoyl)lysine + Thiamin diphosphate (R10997, EC 1.2.4.4). Catalysed by 2-oxoisovalerate dehydrogenase E1 component subunit alpha: QEZ52_15630; 2-oxoisovalerate dehydrogenase E1 component subunit beta: QEZ52_15625; 2-oxoisovalerate dehydrogenase E1 component: QEZ52_19745.
- Enzyme N6-(S-propyldihydrolipoyl)lysine => Enzyme N6-(dihydrolipoyl)lysine + Propanoyl-CoA. Propanoyl-CoA + Enzyme N6-(dihydrolipoyl)lysine <=> CoA + Enzyme N6-(S-propyldihydrolipoyl)lysine (R10998, EC 2.3.1.168). Catalysed by 2-oxoisovalerate dehydrogenase E2 component (dihydrolipoyl transacylase): QEZ52_15620.
- Enzyme N6-(dihydrolipoyl)lysine => Enzyme N6-(lipoyl)lysine. Enzyme N6-(dihydrolipoyl)lysine + NAD+ <=> Enzyme N6-(lipoyl)lysine + NADH + H+ (R07618, EC 1.8.1.4). Catalysed by dihydrolipoyl dehydrogenase: lpdA (QEZ52_00865), lpdA (QEZ52_05175), lpdA (QEZ52_09840), lpdA (QEZ52_15615).
- Propanoate <=> Propanoyl-CoA. Acetyl-CoA + Propanoate <=> Acetate + Propanoyl-CoA (R00928, EC 2.8.3.1). Catalysed by propionate CoA-transferase: QEZ52_10350.
- Propanoate <=> Propanoyl phosphate. ATP + Propanoate <=> ADP + Propanoyl phosphate (R01353, EC 2.7.2.1). Catalysed by acetate kinase: QEZ52_02680.
- Propenoyl-CoA => Propanoyl-CoA. Propanoyl-CoA + NADP+ <=> Propenoyl-CoA + NADPH + H+ (R00919, EC 1.3.1.-). Catalysed by acrylyl-CoA reductase (NADPH): acuI (QEZ52_11940).
- Acetyl-CoA => Malonyl-CoA. ATP + Acetyl-CoA + HCO3- <=> ADP + Orthophosphate + Malonyl-CoA (R00742, EC 6.4.1.2). Catalysed by acetyl-CoA carboxylase, biotin carboxylase subunit: accC (QEZ52_15120); acetyl-CoA carboxylase carboxyl transferase subunit alpha: QEZ52_04620; acetyl-CoA carboxylase carboxyl transferase subunit beta: accD (QEZ52_19420); acetyl-CoA carboxylase biotin carboxyl carrier protein: accB (QEZ52_15115).
- Malonyl-CoA => Acetyl-CoA. Malonyl-CoA <=> Acetyl-CoA + CO2 (R00233, EC 4.1.1.9). Catalysed by malonyl-CoA decarboxylase: QEZ52_03875.
- (S)-Methylmalonate semialdehyde => Propanoyl-CoA. (S)-Methylmalonate semialdehyde + CoA + NAD+ <=> Propanoyl-CoA + CO2 + NADH + H+ (R00935, EC 1.2.1.27). Catalysed by malonate-semialdehyde dehydrogenase (acetylating) / methylmalonate-semialdehyde dehydrogenase: QEZ52_09930.
- Succinate <=> Succinyl-CoA. ATP + Succinate + CoA <=> ADP + Orthophosphate + Succinyl-CoA (R00405, EC 6.2.1.5). Catalysed by succinyl-CoA synthetase alpha subunit: sucD (QEZ52_05200); succinyl-CoA synthetase beta subunit: sucC (QEZ52_05210).
- (S)-Lactate <=> Lactoyl-CoA. Lactoyl-CoA + Propanoate <=> (S)-Lactate + Propanoyl-CoA (R01449, EC 2.8.3.1). Catalysed by propionate CoA-transferase: QEZ52_10350.

[Modules complete in this genome]
- Propanoyl-CoA metabolism, propanoyl-CoA => succinyl-CoA (M00741)
